Iron-sulfur cluster biosynthesis in Neomoorella glycerini

Class: Cofactor biosynthesis. Proteins placed by automatic annotation (unreviewed entries).

Member: cysteine desulfurase (EC 2.8.1.7). Genes: iscS_1 (MGLY_00610, A0A6I5ZLK2)
  (sulfur carrier)-H + L-cysteine = (sulfur carrier)-SH + L-alanine [RHEA:43892]
